Protein homeostasis > ubiquitin-proteasome system > 26S proteasome > 20S core particle > alpha-type components > component alpha type-2
Elaeis guineensis, MapMan bin assignment (PLAZA 5.0)

Identifier: 19.2.5.1.1.2
Parent bin: Protein homeostasis > ubiquitin-proteasome system > 26S proteasome > 20S core particle > alpha-type components

Genes assigned to this bin (2):
- p5.00_sc00017_p0092
- p5.00_sc00103_p0073
